Biotin biosynthesis in Ehrlichia muris AS145

Class: Cofactor biosynthesis. Proteins placed by automatic annotation (unreviewed entries).

Sub-pathway: 7,8-diaminononanoate from 8-amino-7-oxononanoate (SAM route)
Step 1 of 1: adenosylmethionine--8-amino-7-oxononanoate transaminase (EC 2.6.1.62). Genes: bioA (EMUR_02040, V9R8M5)
  (8S)-8-amino-7-oxononanoate + S-adenosyl-L-methionine = S-adenosyl-4-methylsulfanyl-2-oxobutanoate + (7R,8S)-7,8-diammoniononanoate [RHEA:16861]

Sub-pathway: biotin from 7,8-diaminononanoate
Step 1 of 2: dethiobiotin synthase (EC 6.3.3.3). Genes: bioD (EMUR_04510, V9R9Y5)
  (7R,8S)-7,8-diammoniononanoate + CO2 + ATP = (4R,5S)-dethiobiotin + ADP + phosphate + 3 H(+) [RHEA:15805]
Step 2 of 2: biotin synthase (EC 2.8.1.6). Genes: bioB (EMUR_03435, V9R6M5)
  (4R,5S)-dethiobiotin + (sulfur carrier)-SH + 2 reduced [2Fe-2S]-[ferredoxin] + 2 S-adenosyl-L-methionine = (sulfur carrier)-H + biotin + 2 5'-deoxyadenosine + 2 L-methionine + 2 oxidized [2Fe-2S]-[ferredoxin] [RHEA:22060]
